phytosterol biosynthesis (plants)

Organism: Zea mays CML322
Source: MaizeGDB_E2P2_CML322 E2P2 pathway table (computationally predicted pathway/genome database)

Reactions in order:
[epoxysqualene biosynthesis]
1. 2 (2E,6E)-farnesyl diphosphate + NAD(P)H + H+ <=> squalene + 2 diphosphate + NAD(P)+ (EC 2.5.1.21; RXN-13162)
   enzyme: squalene synthase, encoded by Zm00025ab062920, Zm00025ab220720, Zm00025ab234560
2. squalene + dioxygen + a reduced [NADPH-hemoprotein reductase] => (3S)-2,3-epoxy-2,3-dihydrosqualene + H2O + an oxidized [NADPH-hemoprotein reductase] (EC 1.14.14.17; SQUALENE-MONOOXYGENASE-RXN)
   enzyme: squalene monooxygenase, encoded by Zm00025ab010140, Zm00025ab414750
3. (3S)-2,3-epoxy-2,3-dihydrosqualene => cycloartenol (EC 5.4.99.8; CYCLOARTENOL-SYNTHASE-RXN)
   enzyme: cycloartenol synthase, encoded by Zm00025ab092860, Zm00025ab216360, Zm00025ab240690, Zm00025ab273680, Zm00025ab273700, Zm00025ab349160, Zm00025ab349170, Zm00025ab430420
4. S-adenosyl-L-methionine + cycloartenol => H+ + S-adenosyl-L-homocysteine + 24-methylenecycloartanol (EC 2.1.1.41; RXN-4021)
   enzyme: sterol 24-C-methyltransferase, encoded by Zm00025ab026170, Zm00025ab093990, Zm00025ab154480, Zm00025ab220550, Zm00025ab220560, Zm00025ab307130, Zm00025ab313840, Zm00025ab386320
5. 24-methylenecycloartanol + NADH + dioxygen + H+ => 4α-hydroxymethyl,4β,14α-dimethyl-9β,19-cyclo-5α-ergost-24(24^1)-en-3β-ol + NAD+ + H2O (EC 1.14.13; RXN-11926)
   no enzyme is linked to this step in the database
6. 4α-hydroxymethyl,4β,14α-dimethyl-9β,19-cyclo-5α-ergost-24(24^1)-en-3β-ol + NADH + dioxygen + H+ => 4α-formyl,4β,14α-dimethyl-9β,19-cyclo-5α-ergost-24(24^1)-en-3β-ol + NAD+ + 2 H2O (EC 1.14.13; RXN-11925)
   no enzyme is linked to this step in the database
7. 4α-formyl,4β,14α-dimethyl-9β,19-cyclo-5α-ergost-24(24^1)-en-3β-ol + NADH + dioxygen => 4α-carboxy-4β,14α-dimethyl-9β,19-cyclo-5α-ergost-24(24^1)-en-3β-ol + NAD+ + H2O (EC 1.14.13; RXN-11927)
   no enzyme is linked to this step in the database
8. 4α-carboxy-4β,14α-dimethyl-9β,19-cyclo-5α-ergost-24(24^1)-en-3β-ol + NAD+ => cycloeucalenone + NADH + CO2 (EC 1.1.1.eh; RXN-11928)
   no enzyme is linked to this step in the database
9. cycloeucalenone + NADPH + H+ => cycloeucalenol + NADP+ (EC 1.1.1.270; RXN-11929)
   no enzyme is linked to this step in the database
10. cycloeucalenol => obtusifoliol (EC 5.5.1.9; CYCLOEUCALENOL-CYCLOISOMERASE-RXN)
   enzyme: cycloeucalenol cycloisomerase, encoded by Zm00025ab276770
11. obtusifoliol + 3 dioxygen + 3 reduced [NADPH-hemoprotein reductase] => 4α-methyl-5α-ergosta-8,14,24(28)-trien-3β-ol + formate + 4 H2O + 3 oxidized [NADPH-hemoprotein reductase] + H+ (EC 1.14.14.154; 1.14.13.70-RXN)
   no enzyme is linked to this step in the database
12. 4α-methyl-5α-ergosta-8,14,24(28)-trien-3β-ol + NADPH + H+ => 4α-methyl-5α-ergosta-8,24-dien-3β-ol + NADP+ (EC 1.3.1.70; RXN-4144)
   enzyme: Delta(14)-sterol reductase, encoded by Zm00025ab113190, Zm00025ab224700
13. 4α-methyl-5α-ergosta-8,24-dien-3β-ol => 24-methylenelophenol (EC 5.3.3.5; RXN-4161)
   no enzyme is linked to this step in the database
14. S-adenosyl-L-methionine + 24-methylenelophenol => H+ + 24-ethylidenelophenol + S-adenosyl-L-homocysteine (EC 2.1.1.143; 2.1.1.143-RXN)
   enzyme: 24-methylenesterol C-methyltransferase, encoded by Zm00025ab003300, Zm00025ab043930, Zm00025ab121240, Zm00025ab418440
15. 24-ethylidenelophenol + NADH + dioxygen + H+ => 4α-hydroxymethyl-stigmasta-7,24(24^1)-dien-3β-ol + NAD+ + H2O (EC 1.14.13; RXN-11935)
   no enzyme is linked to this step in the database
16. 4α-hydroxymethyl-stigmasta-7,24(24^1)-dien-3β-ol + NADH + dioxygen + H+ => 4α-formyl-stigmasta-7,24(24^1)-dien-3β-ol + NAD+ + 2 H2O (EC 1.14.13; RXN-11936)
   no enzyme is linked to this step in the database
17. 4α-formyl-stigmasta-7,24(24^1)-dien-3β-ol + NADH + dioxygen => 4α-carboxy-stigmasta-7,24(24^1)-dien-3β-ol + NAD+ + H2O (EC 1.14.13; RXN-11937)
   no enzyme is linked to this step in the database
18. 4α-carboxy-stigmasta-7,24(24^1)-dien-3β-ol + NAD+ => avenastenone + NADH + CO2 (EC 1.1.1.eh; RXN-11938)
   no enzyme is linked to this step in the database
19. avenastenone + NADPH + H+ => avenasterol + NADP+ (EC 1.1.1.270; RXN-11939)
   no enzyme is linked to this step in the database
20. avenasterol + 2 ferrocytochrome b5 + dioxygen + 2 H+ => 5-dehydroavenasterol + 2 ferricytochrome b5 + 2 H2O (EC 1.14.19.20; RXN-4209)
   enzyme: Delta(7)-sterol 5(6)-desaturase, encoded by Zm00025ab128770, Zm00025ab348160
21. 5-dehydroavenasterol + NADPH + H+ => isofucosterol + NADP+ (EC 1.3.1.21; RXN-4210)
   no enzyme is linked to this step in the database
22. isofucosterol => Δ24-25-sitosterol (RXN-4221)
   no enzyme is linked to this step in the database
23. Δ24-25-sitosterol + H+ + NADPH => sitosterol + NADP+ (RXN-4224)
   no enzyme is linked to this step in the database
24. sitosterol + a reduced [NADPH-hemoprotein reductase] + dioxygen => stigmasterol + an oxidized [NADPH-hemoprotein reductase] + 2 H2O (EC 1.14.19.41; RXN-4243)
   enzyme: sterol 22-desaturase, encoded by Zm00025ab123420
25. 24-methylenelophenol + dioxygen + NADH + H+ => 4α-hydroxymethyl-ergosta-7,24(24^1)-dien-3β-ol + NAD+ + H2O (EC 1.14.13; RXN-11930)
   no enzyme is linked to this step in the database
   follows step 13
26. 4α-hydroxymethyl-ergosta-7,24(24^1)-dien-3β-ol + dioxygen + NADH + H+ => 4α-formyl-ergosta-7,24(24^1)-dien-3β-ol + NAD+ + 2 H2O (EC 1.14.13; RXN-11931)
   no enzyme is linked to this step in the database
27. 4α-formyl-ergosta-7,24(24^1)-dien-3β-ol + dioxygen + NADH => 4α-carboxy-ergosta-7,24(24^1)-dien-3β-ol + NAD+ + H2O (EC 1.14.13; RXN-11932)
   no enzyme is linked to this step in the database
28. 4α-carboxy-ergosta-7,24(24^1)-dien-3β-ol + NAD+ => episterone + NADH + CO2 (EC 1.1.1.eh; RXN-11933)
   no enzyme is linked to this step in the database
29. episterone + NADPH + H+ => episterol + NADP+ (EC 1.1.1; RXN-11934)
   no enzyme is linked to this step in the database
30. episterol + dioxygen + 2 ferrocytochrome b5 + 2 H+ => ergosta-5,7,24(28)-trien-3β-ol + 2 H2O + 2 ferricytochrome b5 (EC 1.14.19.20; RXN3O-218)
   no enzyme is linked to this step in the database
31. ergosta-5,7,24(28)-trien-3β-ol + NADPH + H+ => 24-methylenecholesterol + NADP+ (EC 1.3.1.21; RXN-707)
   enzyme: 7-dehydrocholesterol reductase, encoded by Zm00025ab250640
32. 24-methylenecholesterol => 24-methyldesmosterol (RXN-4222)
   no enzyme is linked to this step in the database
33. 24-methyldesmosterol + a reduced two electron carrier => 24-epi-campesterol + an oxidized electron carrier (EC 1.3; RXN-8353)
   no enzyme is linked to this step in the database
34. 24-epi-campesterol + NADPH + H+ + dioxygen => brassicasterol + NADP+ + 2 H2O (EC 1.14.19.41; RXN-8352)
   no enzyme is linked to this step in the database
35. H+ + 24-methyldesmosterol + NADPH => campesterol + NADP+ (EC 1.3; RXN-708)
   no enzyme is linked to this step in the database
   follows step 32
36. campesterol + NADP+ => H+ + crinosterol + NADPH (EC 1.3.1; RXN-4242)
   no enzyme is linked to this step in the database

Genes (32): Zm00025ab062920, Zm00025ab220720, Zm00025ab234560, Zm00025ab010140, Zm00025ab414750, Zm00025ab092860, Zm00025ab216360, Zm00025ab240690, Zm00025ab273680, Zm00025ab273700, Zm00025ab349160, Zm00025ab349170, Zm00025ab430420, Zm00025ab026170, Zm00025ab093990, Zm00025ab154480, Zm00025ab220550, Zm00025ab220560, Zm00025ab307130, Zm00025ab313840, Zm00025ab386320, Zm00025ab276770, Zm00025ab113190, Zm00025ab224700, Zm00025ab003300, Zm00025ab043930, Zm00025ab121240, Zm00025ab418440, Zm00025ab128770, Zm00025ab348160, Zm00025ab123420, Zm00025ab250640

Identifier: PWY-2541
Pathway class: Triterpenoid Biosynthesis; Sterol Biosynthesis
Sub-pathways: epoxysqualene biosynthesis
Linked pathways: (2E,6E)-farnesyl diphosphate -> trans, trans-farnesyl diphosphate biosynthesis; campesterol -> brassinosteroid biosynthesis II -> brassinosteroid biosynthesis I
Evidence in the reference record: experimental
References: PMID 15377227, 9927639, 15078327, 10356290, 12215500, 11319028, 12100483

Summary (from the reference record of this pathway):
General Background Sterols are isoprenoid-derived molecules that have essential functions in eukaryotes in general, and in higher plants in particular. In vertebrates cholesterol is by far the major sterol, whereas a mixture of various sterols is present in higher plants: sitosterol (usually predominant), stigmasterol, campesterol, isofucosterol, brassicasterol and cholesterol. Sterols are present in three forms: free sterols (the major form with a free 3β-hydroxyl), steryl esters and steryl glucosides. Free sterols are integral components of the membrane lipid bilayer and thus interact with some molecular species of phosphoglycero(sphingo) lipids. The extent of this interaction plays a functional role in the regulation of membrane fluidity and permeability. Sterols have also been shown to play important roles in embryonic development of vertebrates and the formation of membrane microdomains (rafts), which may constitute signaling centers for multiple pathways [PMID 11278759]. Finally, sterols are precursors of compounds with a high physiological activity such as brassinosteroids, an important class of plant hormones involved in growth and development [PMID 8602526], ecdysteroids in invertebrates [PMID 7791536] and plants, and antheridiol and oogoniols, sexual pheromones of aquatic fungi belonging to the saprolegniale class [PMID 1913877]. In plants: The sterol biosynthesis pathway is essentially linear until reaching 24-methylene lophenol, with a bifurcation downstream of this compound that results in two main pathways leading to 24-methyl- and 24-ethyl-sterols. The simplicity of this pathway is essentially due to i) the relatively high substrate specificity of most enzymes from the postsqualene segment of the biosynthetic chain and ii) to the channeling of substrates/products through microdomains of the endoplasmic reticulum [PMID 15377227]. A number of minor sterols have been detected suggesting that in addition to the main sterol biosynthesis pathway depicted here a number of side pathways exist. Those compounds remain largely undetected until sterol biosynthesis inhibitors are used or genes encoding various enzymes of the biosynthesis pathways are mutated. Our knowledge of the sterol biosynthesis pathway in plants results largely from the study of Arabidopsis thaliana mutants and through detecting the accumulated intermediates and/or functional complementation of the mutant phenotypes with wild type genes. Key Notes on the Enzymes: i) Of the many enzymes involved in the sterol biosynthesis pathway, very few have been purified to homogeneity. Nonetheless many genes encoding those proteins have been cloned in Arabidopsis and have been expressed in heterologous systems where the substrate specificity of the corresponding enzymes has been assessed (see individual comments on particular enzymes). ii) One of the major rate-limiting steps of this pathway is the C-24 methylation of cycloartenol catalyzed by sterol methyltransferases 1 (SMT1). iii) The obtusifoliol 14α-demethylase OBT14DM (CYP51) from Zea mays (corn) has been described as a major potential herbicide target.
